Bbof1
Organism: Mus musculus (translated from human by orthology)
Evidence: text mining, prediction, high-throughput screens or automatic expansion of pathway diagrams; not curated as such by hand
Identifier: Q3V079
Protein name: Basal body-orientation factor 1

Text-mined or predicted regulation:
1. E2f4 (Transcription factor E2F4) regulates transcription of Bbof1 [HTRIdb, PAZAR, DoRothEA confidence D; PMID 17531812]
2. Transcription factors without a cited paper, each regulates transcription of Bbof1: Cebpa, Ctcf, Hnf4a, Spi1 [PAZAR, DoRothEA confidence D]; E2f1 [ENCODE-proximal]